Citrate cycle (TCA cycle) - Pseudomonas asturiensis
KEGG pathway past00020
Organism: Pseudomonas asturiensis (Prokaryotes > Bacteria > other Gammaproteobacteria > Pseudomonas)
Genes are placed on KEGG's reference pathway by orthology. The organism may not use every step.
Class: Metabolism > Carbohydrate metabolism

The citrate cycle (TCA cycle, Krebs cycle) is an important aerobic pathway for the final steps of the oxidation of carbohydrates and fatty acids. The cycle starts with acetyl-CoA, the activated form of acetate, derived from glycolysis and pyruvate oxidation for carbohydrates and from beta oxidation of fatty acids. The two-carbon acetyl group in acetyl-CoA is transferred to the four-carbon compound of oxaloacetate to form the six-carbon compound of citrate. In a series of reactions two carbons in citrate are oxidized to CO2 and the reaction pathway supplies NADH for use in the oxidative phosphorylation and other metabolic processes. The pathway also supplies important precursor metabolites including 2-oxoglutarate. At the end of the cycle the remaining four-carbon part is transformed back to oxaloacetate. According to the genome sequence data, many organisms seem to lack genes for the full cycle, but contain genes for specific segments.

[Citrate cycle (TCA cycle, Krebs cycle) (module M00009, complete in this genome)]
Step 1: Acetyl-CoA + Oxaloacetate <=> Citrate. Citrate + CoA <=> Acetyl-CoA + H2O + Oxaloacetate (R00351, EC 2.3.3.1). Catalysed by citrate synthase: gltA (N015_16930).
Step 2: Citrate <=> Isocitrate. Citrate <=> cis-Aconitate + H2O (R01325, EC 4.2.1.3). Catalysed by aconitate hydratase: acnA (N015_17805); aconitate hydratase 2 / 2-methylisocitrate dehydratase: acnB (N015_09140). Then: Isocitrate <=> cis-Aconitate + H2O (R01900, EC 4.2.1.3). Catalysed by aconitate hydratase: acnA; aconitate hydratase 2 / 2-methylisocitrate dehydratase: acnB. Alternatively: Citrate <=> Isocitrate (R01324, EC 4.2.1.3). Catalysed by aconitate hydratase: acnA; aconitate hydratase 2 / 2-methylisocitrate dehydratase: acnB.
Step 3: Isocitrate => 2-Oxoglutarate. Isocitrate + NADP+ <=> Oxalosuccinate + NADPH + H+ (R01899, EC 1.1.1.42). Catalysed by isocitrate dehydrogenase: N015_11185. Then: Oxalosuccinate <=> 2-Oxoglutarate + CO2 (R00268, EC 1.1.1.42). Catalysed by isocitrate dehydrogenase: N015_11185. Alternatively: Isocitrate + NADP+ <=> 2-Oxoglutarate + CO2 + NADPH + H+ (R00267, EC 1.1.1.42). Catalysed by isocitrate dehydrogenase: N015_11185.
Step 4: 2-Oxoglutarate + Enzyme N6-(lipoyl)lysine => [Dihydrolipoyllysine-residue succinyltransferase] S-succinyldihydrolipoyllysine. 2-Oxoglutarate + Thiamin diphosphate <=> 3-Carboxy-1-hydroxypropyl-ThPP + CO2 (R00621, EC 1.2.4.2). Catalysed by 2-oxoglutarate dehydrogenase E1 component: N015_16905. Then: 3-Carboxy-1-hydroxypropyl-ThPP + Enzyme N6-(lipoyl)lysine <=> [Dihydrolipoyllysine-residue succinyltransferase] S-succinyldihydrolipoyllysine + Thiamin diphosphate (R03316, EC 1.2.4.2). Catalysed by 2-oxoglutarate dehydrogenase E1 component: N015_16905. Alternatively: 2-Oxoglutarate + Enzyme N6-(lipoyl)lysine <=> [Dihydrolipoyllysine-residue succinyltransferase] S-succinyldihydrolipoyllysine + CO2 (R01700, EC 1.2.4.2). Catalysed by 2-oxoglutarate dehydrogenase E1 component: N015_16905.
Step 5: [Dihydrolipoyllysine-residue succinyltransferase] S-succinyldihydrolipoyllysine <=> Succinyl-CoA + Enzyme N6-(dihydrolipoyl)lysine. Succinyl-CoA + Enzyme N6-(dihydrolipoyl)lysine <=> CoA + [Dihydrolipoyllysine-residue succinyltransferase] S-succinyldihydrolipoyllysine (R02570, EC 2.3.1.61). Catalysed by 2-oxoglutarate dehydrogenase E2 component (dihydrolipoamide succinyltransferase): odhB (N015_16900).
Step 6: Enzyme N6-(dihydrolipoyl)lysine <=> Enzyme N6-(lipoyl)lysine. Enzyme N6-(dihydrolipoyl)lysine + NAD+ <=> Enzyme N6-(lipoyl)lysine + NADH + H+ (R07618, EC 1.8.1.4). Catalysed by dihydrolipoyl dehydrogenase: lpdA (N015_16895).
Step 7: Succinyl-CoA <=> Succinate. ATP + Succinate + CoA <=> ADP + Orthophosphate + Succinyl-CoA (R00405, EC 6.2.1.5). Catalysed by succinyl-CoA synthetase alpha subunit: sucD (N015_16885); succinyl-CoA synthetase beta subunit: sucC (N015_16890). Alternatively: Succinyl-CoA + Acetate <=> Acetyl-CoA + Succinate (R10343, EC 2.8.3.18). Catalysed by succinyl-CoA:acetate CoA-transferase: N015_01350.
Step 8: Succinate <=> Fumarate. Quinone + Succinate <=> Hydroquinone + Fumarate (R02164, EC 1.3.5.1). Catalysed by succinate dehydrogenase flavoprotein subunit: N015_16915; succinate dehydrogenase iron-sulfur subunit: sdhB (N015_16910); succinate dehydrogenase cytochrome b subunit: sdhC (N015_16925); succinate dehydrogenase membrane anchor subunit: sdhD (N015_16920).
Step 9: Fumarate <=> (S)-Malate. (S)-Malate <=> Fumarate + H2O (R01082, EC 4.2.1.2). Catalysed by fumarate hydratase, class I: N015_21330; fumarate hydratase, class II: N015_19340, aspA (N015_22075).
Step 10: (S)-Malate => Oxaloacetate. (S)-Malate + Quinone <=> Oxaloacetate + Hydroquinone (R00361, EC 1.1.5.4). Catalysed by malate dehydrogenase (quinone): mqo (N015_05505), mqo (N015_14990).

[Pyruvate oxidation, pyruvate => acetyl-CoA (module M00307, complete in this genome)]
Step 1: Pyruvate + Thiamin diphosphate => 2-(alpha-Hydroxyethyl)thiamine diphosphate. Pyruvate + Thiamin diphosphate <=> 2-(alpha-Hydroxyethyl)thiamine diphosphate + CO2 (R00014, EC 1.2.4.1). Catalysed by pyruvate dehydrogenase E1 component: aceE (N015_03130).
Step 2: 2-(alpha-Hydroxyethyl)thiamine diphosphate + Enzyme N6-(lipoyl)lysine <=> [Dihydrolipoyllysine-residue acetyltransferase] S-acetyldihydrolipoyllysine + Thiamin diphosphate (R03270, EC 1.2.4.1). Catalysed by pyruvate dehydrogenase E1 component: aceE.
Step 3: [Dihydrolipoyllysine-residue acetyltransferase] S-acetyldihydrolipoyllysine <=> Acetyl-CoA + Enzyme N6-(dihydrolipoyl)lysine. Acetyl-CoA + Enzyme N6-(dihydrolipoyl)lysine <=> CoA + [Dihydrolipoyllysine-residue acetyltransferase] S-acetyldihydrolipoyllysine (R02569, EC 2.3.1.12). Catalysed by pyruvate dehydrogenase E2 component (dihydrolipoyllysine-residue acetyltransferase): aceF (N015_03125).
* Alternative to steps 1-3: Pyruvate => Acetyl-CoA. Pyruvate + CoA + NAD+ <=> Acetyl-CoA + CO2 + NADH + H+ (R00209, EC 1.2.1.104). Catalysed by pyruvate dehydrogenase E1 component: aceE; dihydrolipoyl dehydrogenase: lpdA; pyruvate dehydrogenase E2 component (dihydrolipoyllysine-residue acetyltransferase): aceF.
Step 4: Enzyme N6-(dihydrolipoyl)lysine <=> Enzyme N6-(lipoyl)lysine. Reaction R07618 (lpdA), as in step 6 of module M00009.

[Further reactions]
* Oxaloacetate => Phosphoenolpyruvate. ATP + Oxaloacetate <=> ADP + Phosphoenolpyruvate + CO2 (R00341, EC 4.1.1.49). Catalysed by phosphoenolpyruvate carboxykinase (ATP): N015_25525.
* Pyruvate => Oxaloacetate. ATP + Pyruvate + HCO3- <=> ADP + Orthophosphate + Oxaloacetate (R00344, EC 6.4.1.1). Catalysed by pyruvate carboxylase subunit A: N015_01130; pyruvate carboxylase subunit B: oadA (N015_01135).

[Compounds on the reference map, across all species]
Pyruvate; Acetyl-CoA; 2-Oxoglutarate; Oxaloacetate; Succinate; Thiamin diphosphate; Phosphoenolpyruvate; Succinyl-CoA; Fumarate; (S)-Malate; Citrate; Isocitrate; cis-Aconitate; 2-(alpha-Hydroxyethyl)thiamine diphosphate; Oxalosuccinate; 3-Carboxy-1-hydroxypropyl-ThPP; Enzyme N6-(lipoyl)lysine; Enzyme N6-(dihydrolipoyl)lysine; [Dihydrolipoyllysine-residue succinyltransferase] S-succinyldihydrolipoyllysine; [Dihydrolipoyllysine-residue acetyltransferase] S-acetyldihydrolipoyllysine

[Modules complete in this genome]
* Citrate cycle, first carbon oxidation, oxaloacetate => 2-oxoglutarate (M00010)
* Citrate cycle, second carbon oxidation, 2-oxoglutarate => oxaloacetate (M00011)
* Gluconeogenesis, oxaloacetate => fructose-6P (M00003)
* Citrate cycle (TCA cycle, Krebs cycle) (M00009)
* Pyruvate oxidation, pyruvate => acetyl-CoA (M00307)
* Methylcitrate cycle (M00982)

[Related pathways]
* Glycolysis / Gluconeogenesis; Ascorbate and aldarate metabolism; Fatty acid biosynthesis; Fatty acid degradation; Oxidative phosphorylation; Arginine biosynthesis; Alanine, aspartate and glutamate metabolism; Valine, leucine and isoleucine degradation; Tyrosine metabolism; D-Amino acid metabolism; Glyoxylate and dicarboxylate metabolism
